A KEGG organism pathway
Organism: Harmonia axyridis (harlequin ladybird) (Eukaryotes > Animals > Insects > Coleoptera)
Derived from the reference map by orthology, which does not show that the pathway is active here.
Only part of this genome's gene assignments is listed here.

Reactions:
- D-Aspartate => Oxaloacetate. D-Aspartate + H2O + Oxygen <=> Oxaloacetate + Ammonia + Hydrogen peroxide (R00359, EC 1.4.3.1). Catalysed by D-aspartate oxidase: Daao1 (123682438).
- D-Glutamine => D-Glutamate. D-Glutamine + H2O <=> D-Glutamate + Ammonia (R01579, EC 3.5.1.2). Catalysed by glutaminase: 123685806.

Name of this pathway: D-Amino acid metabolism - Harmonia axyridis (harlequin ladybird)
KEGG pathway haxr00470
Class: Metabolism > Metabolism of other amino acids
